Murein Biosynthesis in Rhodococcus kunmingensis DSM 45001
Subsystem of EMBL GEMs Rhodococcus kunmingensis DSM 45001, a genome-scale metabolic model of Rhodococcus kunmingensis DSM 45001. It holds 3 reactions and 5 genes.
The model file names no subsystems; reactions are grouped by the subsystem or pathway that their identifiers have in BiGG, VMH, KEGG or MetaCyc, so a group may be only a fragment of its pathway.

1. Murein polymerizing transglycosylase (MPTG)
   2 Undecaprenyl-diphospho-N-acetylmuramoyl-(N-acetylglucosamine)-L-ala-D-glu-meso-2,6-diaminopimeloyl-D-ala-D-ala [cytosol] => 2 H+ [cytosol] + 2 Undecaprenyl diphosphate [cytosol] + Two linked disacharide pentapeptide murein units (uncrosslinked, middle of chain) [periplasm]
   Genes: WP_084436721.1

2. Murein crosslinking transpeptidase 1A:(A2pm->D-ala) (periplasm) (MCTP1App)
   Two linked disacharide pentapeptide murein units (uncrosslinked, middle of chain) => D-Alanine + Two disacharide linked murein units, pentapeptide crosslinked tetrapeptide (A2pm->D-ala) (middle of chain)  (periplasm)
   Genes: WP_068272372.1 or WP_068274730.1 or WP_068277180.1

3. Murein D,D-carboxypeptidase (murein5px4p) (periplasm) (MDDCP1pp), EC 3.4.16.4
   H2O + Two disacharide linked murein units, pentapeptide crosslinked tetrapeptide (A2pm->D-ala) (middle of chain) => D-Alanine + Two disacharide linked murein units, tetrapeptide corsslinked tetrapeptide (A2pm->D-ala) (middle of chain)  (periplasm)
   Genes: WP_068280283.1